Siroheme biosynthesis in Orenia marismortui

Class: Porphyrin-containing compound metabolism. Proteins placed by automatic annotation (unreviewed entries).

Sub-pathway: sirohydrochlorin from precorrin-2
Step 1 of 1: precorrin-2 dehydrogenase (EC 1.3.1.76). Genes: C7959_11329 (A0A4R8GY71)
  precorrin-2 + NAD(+) = sirohydrochlorin + NADH + 2 H(+) [RHEA:15613]
